Organism: Marine Group I thaumarchaeote SCGC AAA799-D11. Proteins placed by automatic annotation (unreviewed entries).

Sub-pathway: heme O from protoheme
Step 1 of 1: heme o synthase (EC 2.5.1.141). Genes: ctaB2 (AAA799D11_01514, A0A087RMV9), ctaB1 (AAA799D11_01065, A0A087RQN9)
  heme b + (2E,6E)-farnesyl diphosphate + H2O = Fe(II)-heme o + diphosphate [RHEA:28070]

Pathway: heme O biosynthesis (porphyrin-containing compound metabolism) in Marine Group I thaumarchaeote SCGC AAA799-D11.
